Organism: Shimwellia blattae DSM 4481 = NBRC 105725. Proteins placed by automatic annotation (unreviewed entries).

Sub-pathway: (S)-malate from isocitrate
Step 2 of 2: malate synthase (EC 2.3.3.9). Genes: aceB (EBL_c36950, I2BDZ2)
  glyoxylate + acetyl-CoA + H2O = (S)-malate + CoA + H(+) [RHEA:18181]

Pathway: glyoxylate cycle (carbohydrate metabolism) in Shimwellia blattae DSM 4481 = NBRC 105725.
